Type VIII secretion system in Rhodovastum atsumiense G2-11

Genome GCF_937425535.1 (Alphaproteobacteria); 1 of 4 orthologous groups present.

- CsgF, Type VIII secretion (curli biogenesis) assembly factor CsgF (COG6061): NBY65_RS19835 (WP_162530686.1, 192 aa), NBY65_RS21120 (WP_162530444.1, 139 aa)
Not found in this genome: CsgA (COG6058), CsgC (COG6059), CsgE (COG6060)
